(R)-pantothenate biosynthesis in Cylindrospermopsis curvispora GIHE-G1

Class: Cofactor biosynthesis. Proteins placed by automatic annotation (unreviewed entries).

Sub-pathway: (R)-pantoate from 3-methyl-2-oxobutanoate
Step 1 of 2: 3-methyl-2-oxobutanoate hydroxymethyltransferase (EC 2.1.2.11). Genes: panB (IAR63_02765, A0A7H0F1V7)
  (6R)-5,10-methylene-5,6,7,8-tetrahydrofolate + 3-methyl-2-oxobutanoate + H2O = 2-dehydropantoate + (6S)-5,6,7,8-tetrahydrofolate [RHEA:11824]

Sub-pathway: beta-alanine from L-aspartate
Step 1 of 1: aspartate 1-decarboxylase (EC 4.1.1.11). Genes: panD (IAR63_12125, A0A7H0EXX9)
  L-aspartate + H(+) = beta-alanine + CO2 [RHEA:19497]

Sub-pathway: (R)-pantothenate from (R)-pantoate and beta-alanine
Step 1 of 1: pantoate--beta-alanine ligase (AMP-forming) (EC 6.3.2.1); (d)CMP kinase (EC 2.7.4.25). Genes: panC/cmk (IAR63_09405, A0A7H0EWK3)
  (R)-pantoate + beta-alanine + ATP = (R)-pantothenate + AMP + diphosphate + H(+) [RHEA:10912]
  dCMP + ATP = dCDP + ADP [RHEA:25094]
  CMP + ATP = CDP + ADP [RHEA:11600]
